(R)-pantothenate biosynthesis in Allomyces macrogynus ATCC 38327

Class: Cofactor biosynthesis. Proteins placed by automatic annotation (unreviewed entries).

Sub-pathway: (R)-pantoate from 3-methyl-2-oxobutanoate
Step 1 of 2: 3-methyl-2-oxobutanoate hydroxymethyltransferase (EC 2.1.2.11). Genes: AMAG_09104 (A0A0L0SNF2), AMAG_11940 (A0A0L0SYU0)
  (6R)-5,10-methylene-5,6,7,8-tetrahydrofolate + 3-methyl-2-oxobutanoate + H2O = 2-dehydropantoate + (6S)-5,6,7,8-tetrahydrofolate [RHEA:11824]

Sub-pathway: (R)-pantothenate from (R)-pantoate and beta-alanine
Step 1 of 1: pantoate--beta-alanine ligase (AMP-forming) (EC 6.3.2.1). Genes: AMAG_05784 (A0A0L0SD83), AMAG_12248 (A0A0L0SXQ5)
  (R)-pantoate + beta-alanine + ATP = (R)-pantothenate + AMP + diphosphate + H(+) [RHEA:10912]
